A KEGG organism pathway
Organism: Methylocaldum marinum (Prokaryotes > Bacteria > other Gammaproteobacteria > Methylocaldum)
Genes are placed on KEGG's reference pathway by orthology. The organism may not use every step.

[Genes]
  sS8_2211: isocitrate dehydrogenase [K00031; EC 1.1.1.42]
  sS8_0749: AMP-dependent synthetase and ligase [K01897; EC 6.2.1.3]
  sS8_3185: acyltransferase [K01897; EC 6.2.1.3]
  sS8_4020: AMP-dependent synthetase and ligase [K01897; EC 6.2.1.3]
  sS8_4056: acyl-CoA synthetase (AMP-forming)/AMP-acid ligase II [K01897; EC 6.2.1.3]
  sS8_5623: long-chain fatty acid CoA ligase [K01897; EC 6.2.1.3]
  sS8_5367: catalase [K03781; EC 1.11.1.6]
  sS8_3041: superoxide dismutase, Fe [K04564; EC 1.15.1.1]
  sS8_3666: superoxide dismutase, Cu-Zn family [K04565; EC 1.15.1.1]

This pathway is Peroxisome - Methylocaldum marinum.
KEGG pathway mmai04146
Class: Cellular Processes > Transport and catabolism

Peroxisomes are essential organelles that play a key role in redox signalling and lipid homeostasis. They contribute to many crucial metabolic processes such as fatty acid oxidation, biosynthesis of ether lipids and free radical detoxification. The biogenesis of peroxisomes starts with the early peroxins PEX3, PEX16 and PEX19 and proceeds via several steps. The import of membrane proteins into peroxisomes needs PEX19 for recognition, targeting and insertion via docking at PEX3. Matrix proteins in the cytosol are recognized by peroxisomal targeting signals (PTS) and transported to the docking complex at the peroxisomal membrane. Peroxisomes' deficiencies lead to severe and often fatal inherited peroxisomal disorders (PD). PDs are usually classified in two groups. The first group is disorders of peroxisome biogenesis which include Zellweger syndrome, and the second group is single peroxisomal enzyme deficiencies.
